O-Antigen nucleotide sugar biosynthesis - Takifugu rubripes (torafugu)
KEGG pathway tru00541
Organism: Takifugu rubripes (torafugu) (Eukaryotes > Animals > Fishes > other Teleostei)
Genes are placed on KEGG's reference pathway by orthology. The organism may not use every step.
Class: Metabolism > Glycan biosynthesis and metabolism

[CMP-Neu5Ac/Neu5Gc biosynthesis, animals, UDP-GlcNAc => CMP-Neu5Ac => CMP-Neu5Gc (module M00955, complete in this genome)]
Step 1: UDP-N-acetyl-alpha-D-glucosamine => N-Acetyl-D-mannosamine. UDP-N-acetyl-alpha-D-glucosamine + H2O <=> N-Acetyl-D-mannosamine + UDP (R00414, EC 3.2.1.183). Catalysed by bifunctional UDP-N-acetylglucosamine 2-epimerase / N-acetylmannosamine kinase: gne (778010).
Step 2: N-Acetyl-D-mannosamine => N-Acetyl-D-mannosamine 6-phosphate. ATP + N-Acetyl-D-mannosamine <=> ADP + N-Acetyl-D-mannosamine 6-phosphate (R02705, EC 2.7.1.60). Catalysed by bifunctional UDP-N-acetylglucosamine 2-epimerase / N-acetylmannosamine kinase: gne.
Step 3: N-Acetyl-D-mannosamine 6-phosphate <=> N-Acetylneuraminate 9-phosphate. N-Acetylneuraminate 9-phosphate + Orthophosphate <=> N-Acetyl-D-mannosamine 6-phosphate + Phosphoenolpyruvate + H2O (R04435, EC 2.5.1.56, 2.5.1.57). Catalysed by sialic acid synthase: nansa (778024).
Step 4: N-Acetylneuraminate 9-phosphate => N-Acetylneuraminate. N-Acetylneuraminate 9-phosphate + H2O <=> N-Acetylneuraminate + Orthophosphate (R01805, EC 3.1.3.29). Catalysed by N-acylneuraminate-9-phosphatase: nanp (101072969), 115248707.
Step 5: N-Acetylneuraminate <=> CMP-N-acetylneuraminate. CTP + N-Acetylneuraminate <=> Diphosphate + CMP-N-acetylneuraminate (R01117, EC 2.7.7.43). Catalysed by N-acylneuraminate/3-deoxy-D-glycero-D-galacto-nononate cytidylyltransferase: cmasa (777966).
Step 6: CMP-N-acetylneuraminate => CMP-N-glycoloylneuraminate. CMP-N-acetylneuraminate + 2 Ferrocytochrome b5 + Oxygen + 2 H+ <=> CMP-N-glycoloylneuraminate + 2 Ferricytochrome b5 + H2O (R01115, EC 1.14.18.2). Catalysed by CMP-N-acetylneuraminate monooxygenase: 115246491, 115246687, 777967.

[GDP-L-Fuc biosynthesis, GDP-Man => GDP-L-Fuc (module M01016, complete in this genome)]
Step 1: GDP-mannose => GDP-4-dehydro-6-deoxy-D-mannose. GDP-mannose <=> GDP-4-dehydro-6-deoxy-D-mannose + H2O (R00888, EC 4.2.1.47). Catalysed by GDPmannose 4,6-dehydratase: gmds (101076836).
Step 2: GDP-4-dehydro-6-deoxy-D-mannose => GDP-L-fucose. GDP-L-fucose + NADP+ <=> GDP-4-dehydro-6-deoxy-D-mannose + NADPH + H+ (R05692, EC 1.1.1.271). Catalysed by GDP-L-fucose synthase: 101063721, gfus.1 (101076604), 115247351.

[Further reactions]
UDP-glucose => UDP-glucuronate. UDP-glucose + H2O + 2 NAD+ <=> UDP-glucuronate + 2 NADH + 2 H+ (R00286, EC 1.1.1.22). Catalysed by UDPglucose 6-dehydrogenase: ugdh (101064345).
dTDP-glucose => dTDP-4-oxo-6-deoxy-D-glucose. dTDP-glucose <=> dTDP-4-oxo-6-deoxy-D-glucose + H2O (R06513, EC 4.2.1.46). Catalysed by dTDP-glucose 4,6-dehydratase: tgds (101062090).
D-Mannose 6-phosphate => 3-Deoxy-D-glycero-D-galacto-non-2-ulopyranosonate 9-phosphate. Phosphoenolpyruvate + D-Mannose 6-phosphate + H2O <=> 3-Deoxy-D-glycero-D-galacto-non-2-ulopyranosonate 9-phosphate + Orthophosphate (R11439, EC 2.5.1.132). Catalysed by sialic acid synthase: nansa.
3-Deoxy-D-glycero-D-galacto-non-2-ulopyranosonate => CMP-3-deoxy-D-glycero-D-galacto-non-2-ulopyranosonate. CTP + 3-Deoxy-D-glycero-D-galacto-non-2-ulopyranosonate <=> Diphosphate + CMP-3-deoxy-D-glycero-D-galacto-non-2-ulopyranosonate (R11441, EC 2.7.7.92). Catalysed by N-acylneuraminate/3-deoxy-D-glycero-D-galacto-nononate cytidylyltransferase: cmasa.
D-Mannose 1-phosphate <=> GDP-mannose. GTP + D-Mannose 1-phosphate <=> Diphosphate + GDP-mannose (R00885, EC 2.7.7.13). Catalysed by mannose-1-phosphate guanylyltransferase: gmppaa (101061323), gmppb (101080238).
Ferrocytochrome b5 + N-Acetylneuraminate => Ferricytochrome b5 + N-Glycoloyl-neuraminate. N-Acetylneuraminate + 2 Ferrocytochrome b5 + Oxygen + 2 H+ <=> N-Glycoloyl-neuraminate + 2 Ferricytochrome b5 + H2O (R01803, EC 1.14.18.2). Catalysed by CMP-N-acetylneuraminate monooxygenase: 115246491, 115246687, 777967.
N-Glycoloyl-neuraminate <=> CMP-N-glycoloylneuraminate. CTP + N-Glycoloyl-neuraminate <=> Diphosphate + CMP-N-glycoloylneuraminate (R04215, EC 2.7.7.43). Catalysed by N-acylneuraminate/3-deoxy-D-glycero-D-galacto-nononate cytidylyltransferase: cmasa.
Ferricytochrome b5 => Ferrocytochrome b5. NADH + 2 Ferricytochrome b5 <=> NAD+ + 2 Ferrocytochrome b5 + H+ (R00100, EC 1.6.2.2). Catalysed by cytochrome-b5 reductase: cyb5r2 (101069670), 101071384, cyb5r4 (101072026).
N-Acetylneuraminate => N-Acetyl-D-mannosamine. N-Acetylneuraminate <=> N-Acetyl-D-mannosamine + Pyruvate (R01811, EC 4.1.3.3). Catalysed by N-acetylneuraminate lyase: npl (101066675).
D-Glucose 1-phosphate <=> UDP-glucose. UTP + D-Glucose 1-phosphate <=> Diphosphate + UDP-glucose (R00289, EC 2.7.7.9). Catalysed by UTP--glucose-1-phosphate uridylyltransferase: ugp2b (101061937), ugp2a (101073539).
N-Acetyl-alpha-D-glucosamine 1-phosphate => UDP-N-acetyl-alpha-D-glucosamine. UTP + N-Acetyl-alpha-D-glucosamine 1-phosphate <=> Diphosphate + UDP-N-acetyl-alpha-D-glucosamine (R00416, EC 2.7.7.23). Catalysed by UDP-N-acetylglucosamine/UDP-N-acetylgalactosamine diphosphorylase: uap1l1 (101067772), uap1 (101075041).

[Modules complete in this genome]
CMP-Neu5Ac/Neu5Gc biosynthesis, animals, UDP-GlcNAc => CMP-Neu5Ac => CMP-Neu5Gc (M00955)
GDP-L-Fuc biosynthesis, GDP-Man => GDP-L-Fuc (M01016)
